Fatty Acid Metabolism in Thioalkalivibrio denitrificans ALJD
Subsystem of EMBL GEMs Thioalkalivibrio denitrificans ALJD, a genome-scale metabolic model of Thioalkalivibrio denitrificans ALJD. It holds 5 reactions and 1 gene.
The model file names no subsystems; reactions are grouped by the subsystem or pathway that their identifiers have in BiGG, VMH, KEGG or MetaCyc, so a group may be only a fragment of its pathway.

1. Palmitoyl CoA desaturase  n C160CoA   n C161CoA (DESAT16), EC 1.14.19.1
   H+ + NADPH + O2 + Palmitoyl-CoA (n-C16:0CoA) → 2 H2O + Hexadecenoyl-CoA (n-C16:1CoA) + NADP+  (cytosol)
   Genes: WP_077279172.1

2. Stearoyl CoA desaturase  n C180CoA   n C181CoA (DESAT18), EC 1.14.19.1
   H+ + NADPH + O2 + Stearoyl-CoA (n-C18:0CoA) → 2 H2O + NADP+ + Octadecenoyl-CoA (n-C18:1CoA)  (cytosol)
   Genes: WP_077279172.1

3. PLCD
   H2O + Phosphatidyl 1D myo inositol → 1,2-Diacyl-sn-glycerol (dihexadecanoyl, n-C16:0) + H+ + 1D-myo-Inositol 1-phosphate  (cytosol)

4. PLIPA1E160, EC 3.1.1.32
   H2O + Phosphatidylethanolamine (dihexadecanoyl, n-C16:0) → 2-Acyl-sn-glycero-3-phosphoethanolamine (n-C16:0) + H+ + Hexadecanoate (n-C16:0)  (cytosol)

5. PLIPA1E180, EC 3.1.1.32
   H2O + Phosphatidylethanolamine (dioctadecanoyl, n-C18:0) → 2-Acyl-sn-glycero-3-phosphoethanolamine (n-C18:0) + H+ + Octadecanoate (n-C18:0)  (cytosol)